Photobacterium_phosphoreum_S17_bc13__testmultiplegenomes.RAST.fbamodel (TheMEMOLab/SalmonMicrobialGenomeAtlas_SMGA): Glyoxylate and dicarboxylate metabolism
Organism: Photobacterium phosphoreum
10 reactions and 16 genes.
The model file names no subsystems; reactions are grouped by the subsystem or pathway that their identifiers have in BiGG, VMH, KEGG or MetaCyc, so a group may be only a fragment of its pathway.

1. isocitrate glyoxylate lyase succinate forming (rxn00336_c0), EC 4.1.3.1
   Isocitrate => Succinate + Glyoxalate  (cytosol_0)
   Genes: Photobacterium_phosphoreum_S17_bc13__testmultiplegenomes.RAST.CDS.2644

2. Glycolate:NADP+ oxidoreductase (rxn00324_c0), EC 1.1.1.26, 1.1.1.79
   NADPH + Glyoxalate + H+ => NADP + Glycolate  (cytosol_0)
   Genes: Photobacterium_phosphoreum_S17_bc13__testmultiplegenomes.RAST.CDS.2367

3. 4 hydroxy 2 oxoglutarate glyoxylate lyase pyruvate forming (rxn00328_c0), EC 4.1.3.16, 4.1.3.42
   4-Hydroxy-2-oxoglutarate <=> Pyruvate + Glyoxalate  (cytosol_0)
   Genes: Photobacterium_phosphoreum_S17_bc13__testmultiplegenomes.RAST.CDS.3121 and Photobacterium_phosphoreum_S17_bc13__testmultiplegenomes.RAST.CDS.3121

4. hydrogen-peroxide:hydrogen-peroxide oxidoreductase (rxn00006_c0), EC 1.11.1.21, 1.11.1.6
   2 H2O + O2 => 2 H2O2  (cytosol_0)
   Genes: Photobacterium_phosphoreum_S17_bc13__testmultiplegenomes.RAST.CDS.3447 or Photobacterium_phosphoreum_S17_bc13__testmultiplegenomes.RAST.CDS.3679

5. Glycerate NAD plus oxidoreductase (rxn01280_c0), EC 1.1.1.60
   NAD + Glycerate <=> NADH + H+ + Tartronate semialdehyde  (cytosol_0)
   Genes: Photobacterium_phosphoreum_S17_bc13__testmultiplegenomes.RAST.CDS.4250

6. Glycerate NADP plus oxidoreductase (rxn01281_c0), EC 1.1.1.60
   NADP + Glycerate <=> NADPH + H+ + Tartronate semialdehyde  (cytosol_0)
   Genes: Photobacterium_phosphoreum_S17_bc13__testmultiplegenomes.RAST.CDS.4250

7. 3 Hydroxybutanoyl CoA NADP plus oxidoreductase (rxn01453_c0), EC 1.1.1.36
   NADP + (R)-3-Hydroxybutanoyl-CoA <=> NADPH + H+ + Acetoacetyl-CoA  (cytosol_0)
   Genes: Photobacterium_phosphoreum_S17_bc13__testmultiplegenomes.RAST.CDS.4337

8. 10-Formyltetrahydrofolate amidohydrolase (rxn00691_c0), EC 3.5.1.10
   H2O + 10-Formyltetrahydrofolate => Formate + H+ + Tetrahydrofolate  (cytosol_0)
   Genes: Photobacterium_phosphoreum_S17_bc13__testmultiplegenomes.RAST.CDS.2939

9. Formate:NAD+ oxidoreductase (rxn00371_c0), EC 1.17.1.9, 1.2.1.2
   NAD + Formate => NADH + CO2  (cytosol_0)
   Genes: (Photobacterium_phosphoreum_S17_bc13__testmultiplegenomes.RAST.CDS.469 or Photobacterium_phosphoreum_S17_bc13__testmultiplegenomes.RAST.CDS.2615) or (Photobacterium_phosphoreum_S17_bc13__testmultiplegenomes.RAST.CDS.2618 or Photobacterium_phosphoreum_S17_bc13__testmultiplegenomes.RAST.CDS.2617) or Photobacterium_phosphoreum_S17_bc13__testmultiplegenomes.RAST.CDS.359 or Photobacterium_phosphoreum_S17_bc13__testmultiplegenomes.RAST.CDS.2616

10. 2-Phosphoglycolate phosphohydrolase (rxn00980_c0), EC 3.1.3.18
   H2O + 2-Phosphoglycolate => Phosphate + Glycolate  (cytosol_0)
   Genes: Photobacterium_phosphoreum_S17_bc13__testmultiplegenomes.RAST.CDS.1801 or Photobacterium_phosphoreum_S17_bc13__testmultiplegenomes.RAST.CDS.353

Genes: Photobacterium_phosphoreum_S17_bc13__testmultiplegenomes.RAST.CDS.2644, Photobacterium_phosphoreum_S17_bc13__testmultiplegenomes.RAST.CDS.2367, Photobacterium_phosphoreum_S17_bc13__testmultiplegenomes.RAST.CDS.3447, Photobacterium_phosphoreum_S17_bc13__testmultiplegenomes.RAST.CDS.3679, Photobacterium_phosphoreum_S17_bc13__testmultiplegenomes.RAST.CDS.469, Photobacterium_phosphoreum_S17_bc13__testmultiplegenomes.RAST.CDS.2615, Photobacterium_phosphoreum_S17_bc13__testmultiplegenomes.RAST.CDS.2618, Photobacterium_phosphoreum_S17_bc13__testmultiplegenomes.RAST.CDS.2617, Photobacterium_phosphoreum_S17_bc13__testmultiplegenomes.RAST.CDS.359, Photobacterium_phosphoreum_S17_bc13__testmultiplegenomes.RAST.CDS.2616, Photobacterium_phosphoreum_S17_bc13__testmultiplegenomes.RAST.CDS.4250, Photobacterium_phosphoreum_S17_bc13__testmultiplegenomes.RAST.CDS.4337, Photobacterium_phosphoreum_S17_bc13__testmultiplegenomes.RAST.CDS.3121, Photobacterium_phosphoreum_S17_bc13__testmultiplegenomes.RAST.CDS.2939, Photobacterium_phosphoreum_S17_bc13__testmultiplegenomes.RAST.CDS.1801, Photobacterium_phosphoreum_S17_bc13__testmultiplegenomes.RAST.CDS.353